Organism: Oropetium thomaeum
Source: MapMan bin assignment (PLAZA 5.0)

Subgroup 1 (2):
Ot_Chr5_g15390, Ot_Chr2_gn32849

Subgroup 2 (1):
Ot_Chr5_g03889

MapMan bin: Protein homeostasis > ubiquitin-proteasome system > ubiquitin-fold protein conjugation > SUMO conjugation (sumoylation) > SUMO E3 ligase activities
Identifier: 19.2.2.2.4
Parent bin: Protein homeostasis > ubiquitin-proteasome system > ubiquitin-fold protein conjugation > SUMO conjugation (sumoylation)
Child terms with annotated genes: Protein homeostasis > ubiquitin-proteasome system > ubiquitin-fold protein conjugation > SUMO conjugation (sumoylation) > SUMO E3 ligase activities > E3 ligase (SIZ1) (2); Protein homeostasis > ubiquitin-proteasome system > ubiquitin-fold protein conjugation > SUMO conjugation (sumoylation) > SUMO E3 ligase activities > E3 ligase (HPY2/NSE2) (1)
